Organism: Clohesyomyces aquaticus. Proteins placed by automatic annotation (unreviewed entries).

Sub-pathway: L-serine from 3-phospho-D-glycerate
Step 1 of 3: phosphoglycerate dehydrogenase (EC 1.1.1.95). Genes: BCR34DRAFT_605107 (A0A1Y1Z0B6)
  (2R)-3-phosphoglycerate + NAD(+) = 3-phosphooxypyruvate + NADH + H(+) [RHEA:12641]
Step 1 of 3: phosphoglycerate dehydrogenase (EC 1.1.1.95); 2-oxoglutarate reductase (EC 1.1.1.399). Genes: BCR34DRAFT_580566 (A0A1Y1Y5L5)
  (2R)-3-phosphoglycerate + NAD(+) = 3-phosphooxypyruvate + NADH + H(+) [RHEA:12641]
  (R)-2-hydroxyglutarate + NAD(+) = 2-oxoglutarate + NADH + H(+) [RHEA:49612]
Step 2 of 3: phosphoserine transaminase (EC 2.6.1.52). Genes: BCR34DRAFT_491239 (A0A1Y1Z4X7)
  O-phospho-L-serine + 2-oxoglutarate = 3-phosphooxypyruvate + L-glutamate [RHEA:14329]
  4-(phosphooxy)-L-threonine + 2-oxoglutarate = (R)-3-hydroxy-2-oxo-4-phosphooxybutanoate + L-glutamate [RHEA:16573]

Not placed at a step:
Other members. Genes: BCR34DRAFT_662388 (A0A1Y1ZXH7)

Pathway: L-serine biosynthesis (amino-acid biosynthesis) in Clohesyomyces aquaticus.
